# Lysine biosynthesis - Methanimicrococcus stummii
KEGG pathway mees00300
Organism: Methanimicrococcus stummii (Prokaryotes > Archaea > Methanobacteriota > Methanimicrococcus)
Derived from the reference map by orthology, which does not show that the pathway is active here.
Class: Metabolism > Amino acid metabolism

[Lysine biosynthesis, DAP aminotransferase pathway, aspartate => lysine (module M00527, partly present)]
1) L-Aspartate => 4-Phospho-L-aspartate. ATP + L-Aspartate <=> ADP + 4-Phospho-L-aspartate (R00480, EC 2.7.2.4). Catalysed by aspartate kinase: thrA (MmiEs2_13510).
2) 4-Phospho-L-aspartate => L-Aspartate 4-semialdehyde. L-Aspartate 4-semialdehyde + Orthophosphate + NADP+ <=> 4-Phospho-L-aspartate + NADPH + H+ (R02291, EC 1.2.1.11). Catalysed by aspartate-semialdehyde dehydrogenase: asd2 (MmiEs2_10330).
3) L-Aspartate 4-semialdehyde => (2S,4S)-4-Hydroxy-2,3,4,5-tetrahydrodipicolinate. L-Aspartate 4-semialdehyde + Pyruvate <=> (2S,4S)-4-Hydroxy-2,3,4,5-tetrahydrodipicolinate + H2O (R10147, EC 4.3.3.7). Catalysed by 4-hydroxy-tetrahydrodipicolinate synthase: dapA (MmiEs2_11430).
4) (2S,4S)-4-Hydroxy-2,3,4,5-tetrahydrodipicolinate => 2,3,4,5-Tetrahydrodipicolinate. 2,3,4,5-Tetrahydrodipicolinate + NAD+ + H2O <=> (2S,4S)-4-Hydroxy-2,3,4,5-tetrahydrodipicolinate + NADH + H+ (R04198, EC 1.17.1.8). Catalysed by 4-hydroxy-tetrahydrodipicolinate reductase: dapB (MmiEs2_11420). Alternatively: 2,3,4,5-Tetrahydrodipicolinate + NADP+ + H2O <=> (2S,4S)-4-Hydroxy-2,3,4,5-tetrahydrodipicolinate + NADPH + H+ (R04199, EC 1.17.1.8). Catalysed by 4-hydroxy-tetrahydrodipicolinate reductase: dapB.
5) 2,3,4,5-Tetrahydrodipicolinate <=> LL-2,6-Diaminoheptanedioate. LL-2,6-Diaminoheptanedioate + 2-Oxoglutarate <=> 2,3,4,5-Tetrahydrodipicolinate + L-Glutamate + H2O (R07613, EC 2.6.1.83). Catalysed by LL-diaminopimelate aminotransferase: dapL (MmiEs2_05870).
6) LL-2,6-Diaminoheptanedioate <=> meso-2,6-Diaminoheptanedioate. Reaction R02735. No gene is listed for this step.
7) meso-2,6-Diaminoheptanedioate => L-Lysine. meso-2,6-Diaminoheptanedioate <=> L-Lysine + CO2 (R00451, EC 4.1.1.20). Catalysed by diaminopimelate decarboxylase: lysA (MmiEs2_00670).

[Further reactions]
* 2-Oxoglutarate + Acetyl-CoA => (R)-2-Hydroxybutane-1,2,4-tricarboxylate. Acetyl-CoA + H2O + 2-Oxoglutarate <=> (R)-2-Hydroxybutane-1,2,4-tricarboxylate + CoA (R00271, EC 2.3.3.14). Catalysed by methanogen homocitrate synthase: leuA_1 (MmiEs2_06200).
* (R)-2-Hydroxybutane-1,2,4-tricarboxylate <=> (Z)-But-1-ene-1,2,4-tricarboxylate. (R)-2-Hydroxybutane-1,2,4-tricarboxylate <=> (Z)-But-1-ene-1,2,4-tricarboxylate + H2O (R03444, EC 4.2.1.114). Catalysed by methanogen homoaconitase large subunit: leuC_1 (MmiEs2_06150); methanogen homoaconitase small subunit: dmdB_1 (MmiEs2_06120).
* (Z)-But-1-ene-1,2,4-tricarboxylate <=> Homoisocitrate. Homoisocitrate <=> (Z)-But-1-ene-1,2,4-tricarboxylate + H2O (R04371, EC 4.2.1.114). Catalysed by methanogen homoaconitase large subunit: leuC_1; methanogen homoaconitase small subunit: dmdB_1.
* Homoisocitrate <=> 2-Oxoadipate. Homoisocitrate + NAD+ <=> 2-Oxoadipate + CO2 + NADH + H+ (R01934, EC 1.1.1.87). Catalysed by methanogen homoisocitrate dehydrogenase: hicd_2 (MmiEs2_06130).
* N-Succinyl-2-L-amino-6-oxoheptanedioate <=> N-Succinyl-LL-2,6-diaminoheptanedioate. N-Succinyl-LL-2,6-diaminoheptanedioate + 2-Oxoglutarate <=> N-Succinyl-2-L-amino-6-oxoheptanedioate + L-Glutamate (R04475, EC 2.6.1.17). Catalysed by acetylornithine/N-succinyldiaminopimelate aminotransferase: argD (MmiEs2_00440).
* L-Lysine <=> (2R,3R)-3-Methylornithine (R10010, EC 5.4.99.58). Catalysed by methylornithine synthase: MmiEs2_14440.
* (2R,3R)-3-Methylornithine + L-Lysine => (2R,3R)-3-Methylornithinyl-N6-lysine. L-Lysine + (2R,3R)-3-Methylornithine + ATP <=> (2R,3R)-3-Methylornithinyl-N6-lysine + Products of ATP breakdown (R10011, EC 6.3.2.59). Catalysed by 3-methylornithine--L-lysine ligase: MmiEs2_14450.
* (2R,3R)-3-Methylornithinyl-N6-lysine => (2R,3R)-3-Methylglutamyl-5-semialdehyde-N6-lysine. (2R,3R)-3-Methylornithinyl-N6-lysine + NAD+ + H2O <=> (2R,3R)-3-Methylglutamyl-5-semialdehyde-N6-lysine + Ammonia + NADH + H+ (R10012, EC 1.4.1.-). Catalysed by 3-methylornithyl-N6-L-lysine dehydrogenase: MmiEs2_14460.
* L-Homoserine <=> L-Aspartate 4-semialdehyde. L-Homoserine + NAD+ <=> L-Aspartate 4-semialdehyde + NADH + H+ (R01773, EC 1.1.1.3). Catalysed by homoserine dehydrogenase: hom (MmiEs2_09710).
* L-Homoserine <=> L-Aspartate 4-semialdehyde. L-Homoserine + NADP+ <=> L-Aspartate 4-semialdehyde + NADPH + H+ (R01775, EC 1.1.1.3). Catalysed by homoserine dehydrogenase: hom.

[Modules complete in this genome]
* 2-Oxocarboxylic acid chain extension, 2-oxoglutarate => 2-oxoadipate => 2-oxopimelate => 2-oxosuberate (M00608)
